3-deoxy-D-manno-octulosonate biosynthesis in Acinetobacter pseudolwoffii

Class: Carbohydrate biosynthesis. Proteins placed by automatic annotation (unreviewed entries).

Sub-pathway: 3-deoxy-D-manno-octulosonate from D-ribulose 5-phosphate
Step 2 of 3: 3-deoxy-8-phosphooctulonate synthase (EC 2.5.1.55). Genes: kdsA (F906_01078, N9M419)
  D-arabinose 5-phosphate + phosphoenolpyruvate + H2O = 3-deoxy-alpha-D-manno-2-octulosonate-8-phosphate + phosphate [RHEA:14053]
